Pyridoxine 5'-phosphate biosynthesis in Actinobacillus indolicus

Class: Cofactor biosynthesis. Proteins placed by automatic annotation (unreviewed entries).

Sub-pathway: pyridoxine 5'-phosphate from D-erythrose 4-phosphate
Step 3 of 5: phosphoserine transaminase (EC 2.6.1.52). Genes: serC (EXH44_00500, A0A4P7CDF5)
  O-phospho-L-serine + 2-oxoglutarate = 3-phosphooxypyruvate + L-glutamate [RHEA:14329]
  4-(phosphooxy)-L-threonine + 2-oxoglutarate = (R)-3-hydroxy-2-oxo-4-phosphooxybutanoate + L-glutamate [RHEA:16573]
